Isopentenyl diphosphate biosynthesis via mevalonate pathway in Streptomyces capillispiralis

Class: Isoprenoid biosynthesis. Proteins placed by automatic annotation (unreviewed entries).

Other members. Genes: FHX78_1216 (A0A561SGI5), FHX78_1218 (A0A561SGI9)
